Organism: Nitrosomonas eutropha C91. Proteins placed by automatic annotation (unreviewed entries).

Sub-pathway: dimethylallyl diphosphate from (2E)-4-hydroxy-3-methylbutenyl diphosphate
Step 1 of 1: 4-hydroxy-3-methylbut-2-enyl diphosphate reductase (EC 1.17.7.4). Genes: ispH (Neut_1903, Q0AEU7)
  isopentenyl diphosphate + 2 oxidized [2Fe-2S]-[ferredoxin] + H2O = (2E)-4-hydroxy-3-methylbut-2-enyl diphosphate + 2 reduced [2Fe-2S]-[ferredoxin] + 2 H(+) [RHEA:24488]
  dimethylallyl diphosphate + 2 oxidized [2Fe-2S]-[ferredoxin] + H2O = (2E)-4-hydroxy-3-methylbut-2-enyl diphosphate + 2 reduced [2Fe-2S]-[ferredoxin] + 2 H(+) [RHEA:24825]

Pathway: dimethylallyl diphosphate biosynthesis (isoprenoid biosynthesis) in Nitrosomonas eutropha C91.
